# Coenzyme metabolism > iron-sulfur cluster assembly machinery > plastidial SUF system > assembly phase

Organism: Cucumis sativus L.
Source: MapMan bin assignment (PLAZA 5.0)

Coenzyme metabolism > iron-sulfur cluster assembly machinery > plastidial SUF system > assembly phase > SUF-BCD scaffold complex (3):
CsaV3_1G010840, CsaV3_1G031660, CsaV3_3G049370

Coenzyme metabolism > iron-sulfur cluster assembly machinery > plastidial SUF system > assembly phase > SUF-SE sulfur transfer complex (4):
CsaV3_1G008930 CsaV3_2G025000 CsaV3_6G038690 CsaV3_7G021450

Identifier: 7.11.1.1
Parent bin: Coenzyme metabolism > iron-sulfur cluster assembly machinery > plastidial SUF system
Child terms with annotated genes: Coenzyme metabolism > iron-sulfur cluster assembly machinery > plastidial SUF system > assembly phase > SUF-BCD scaffold complex (3); Coenzyme metabolism > iron-sulfur cluster assembly machinery > plastidial SUF system > assembly phase > SUF-SE sulfur transfer complex (4)
